Organism: Thermotalea metallivorans. Proteins placed by automatic annotation (unreviewed entries).

Sub-pathway: dUMP from dCTP (dUTP route)
Step 2 of 2: dUTP diphosphatase (EC 3.6.1.23). Genes: dut (AN619_15580, A0A140L5H9)
  dUTP + H2O = dUMP + diphosphate + H(+) [RHEA:10248]

Pathway: dUMP biosynthesis (pyrimidine metabolism) in Thermotalea metallivorans.
